Glycolysis in Bradyrhizobium commune

Class: Carbohydrate degradation. Proteins placed by automatic annotation (unreviewed entries).

Sub-pathway: D-glyceraldehyde 3-phosphate and glycerone phosphate from D-glucose
Step 2 of 4: glucose-6-phosphate isomerase (EC 5.3.1.9). Genes: tal (IC761_08150, A0A7S9DA44)
  alpha-D-glucose 6-phosphate = beta-D-fructose 6-phosphate [RHEA:11816]
Step 4 of 4: fructose-bisphosphate aldolase (EC 4.1.2.13). Genes: IC761_26365 (A0A7S9D2K8), IC761_05670 (A0A7S9H0A0), IC761_05665 (A0A7S9H0M5)
  beta-D-fructose 1,6-bisphosphate = D-glyceraldehyde 3-phosphate + dihydroxyacetone phosphate [RHEA:14729]

Sub-pathway: D-glyceraldehyde 3-phosphate from glycerone phosphate
Step 1 of 1: triose-phosphate isomerase (EC 5.3.1.1). Genes: tpiA (IC761_17025, A0A7S9DBQ1)
  D-glyceraldehyde 3-phosphate = dihydroxyacetone phosphate [RHEA:18585]

Sub-pathway: pyruvate from D-glyceraldehyde 3-phosphate
Step 2 of 5: phosphoglycerate kinase (EC 2.7.2.3). Genes: pgk (IC761_05675, A0A7S9H188)
  (2R)-3-phosphoglycerate + ATP = (2R)-3-phospho-glyceroyl phosphate + ADP [RHEA:14801]
Step 3 of 5: phosphoglycerate mutase (2,3-diphosphoglycerate-dependent) (EC 5.4.2.11); phosphoglycerate mutase (2,3-diphosphoglycerate-independent) (EC 5.4.2.12). Genes: gpmA (IC761_00775, A0A7S9GZS4)
  (2R)-2-phosphoglycerate = (2R)-3-phosphoglycerate [RHEA:15901]
Step 4 of 5: phosphopyruvate hydratase (EC 4.2.1.11). Genes: eno (IC761_17080, A0A7S9H3B1)
  (2R)-2-phosphoglycerate = phosphoenolpyruvate + H2O [RHEA:10164]
Step 5 of 5: pyruvate kinase (EC 2.7.1.40). Genes: pyk (IC761_06180, A0A7S9D8C9)
  pyruvate + ATP = phosphoenolpyruvate + ADP + H(+) [RHEA:18157]
